A KEGG organism pathway
Organism: Papilio machaon (common yellow swallowtail) (Eukaryotes > Animals > Insects > Lepidoptera)
Derived from the reference map by orthology, which does not show that the pathway is active here.

## Reaction sequence 1
(1) Palmitoyl-CoA => 3-Dehydrosphinganine. Palmitoyl-CoA + L-Serine <=> 3-Dehydrosphinganine + CoA + CO2 (R01281, EC 2.3.1.50). Catalysed by serine palmitoyltransferase: Spt-I (106709143), lace (106712691).
(2) 3-Dehydrosphinganine => Sphinganine. Sphinganine + NADP+ <=> 3-Dehydrosphinganine + NADPH + H+ (R02978, EC 1.1.1.102). Catalysed by 3-dehydrosphinganine reductase: Kdsr (106714041).
(3) Sphinganine => Dihydroceramide. Acyl-CoA + Sphinganine <=> CoA + Dihydroceramide (R06517, EC 2.3.1.291). Catalysed by sphingoid base N-palmitoyltransferase: 106712959, 106712960, 106712961.
(4) Dihydroceramide => N-Acylsphingosine. Dihydroceramide + 2 Ferrocytochrome b5 + Oxygen + 2 H+ <=> N-Acylsphingosine + 2 Ferricytochrome b5 + 2 H2O (R06519, EC 1.14.19.17). Catalysed by sphingolipid 4-desaturase/C4-monooxygenase: ifc (106721272).
(5) N-Acylsphingosine => Sphingosine. N-Acylsphingosine + H2O <=> Fatty acid + Sphingosine (R01494, EC 3.5.1.23). Catalysed by alkaline ceramidase: bwa (106709297); neutral ceramidase: 106719437, CDase (106719500).

## Further reactions
Dihydroceramide => Sphinganine. Dihydroceramide + H2O <=> Fatty acid + Sphinganine (R06518, EC 3.5.1.23). Catalysed by neutral ceramidase: 106719437, CDase.
Phytoceramide => Phytosphingosine. Phytoceramide + H2O <=> Fatty acid + Phytosphingosine (R06528, EC 3.5.1.23). Catalysed by neutral ceramidase: 106719437, CDase.
N-Acylsphingosine <=> Sphingomyelin. N-Acylsphingosine + Phosphatidylcholine <=> Sphingomyelin + 1,2-Diacyl-sn-glycerol (R08969, EC 2.7.8.27). Catalysed by sphingomyelin synthase / ceramide phosphoethanolamine synthase / phosphatidylethanolamine phospholipase C: 106709597.
N-Acylsphingosine => Ceramide phosphoethanolamine. Phosphatidylethanolamine + N-Acylsphingosine <=> Ceramide phosphoethanolamine + 1,2-Diacyl-sn-glycerol (R13541, EC 2.7.8.48). Catalysed by sphingomyelin synthase / ceramide phosphoethanolamine synthase / phosphatidylethanolamine phospholipase C: 106709597.
Sphingosine => N-Acylsphingosine. Acyl-CoA + Sphingosine <=> CoA + N-Acylsphingosine (R01496, EC 2.3.1.291). Catalysed by sphingoid base N-palmitoyltransferase: 106712959, 106712960, 106712961.

The pathway described above: Sphingolipid metabolism - Papilio machaon (common yellow swallowtail)
KEGG pathway pmac00600
Class: Metabolism > Lipid metabolism

## Modules complete in this genome
Sphingosine biosynthesis (M00099)
Sphingosine degradation (M00100)
Ceramide biosynthesis (M00094)
